Organism: Mycobacterium triviale. Proteins placed by automatic annotation (unreviewed entries).

Sub-pathway: D-ribose 5-phosphate from beta-D-ribopyranose
Step 2 of 2: ribokinase (EC 2.7.1.15). Genes: rbsK (AWC30_00510, A0A1X2EPP9)
  D-ribose + ATP = D-ribose 5-phosphate + ADP + H(+) [RHEA:13697]

Pathway: D-ribose degradation (carbohydrate metabolism) in Mycobacterium triviale.
